# Homologous recombination - Aureimonas altamirensis
KEGG pathway aalm03440
Organism: Aureimonas altamirensis (Prokaryotes > Bacteria > Alphaproteobacteria > Aureimonas)
The steps and any description are KEGG's general ones. This genome's genes are matched to them by orthology.
Only part of this genome's gene assignments is listed here.
Class: Genetic Information Processing > Replication and repair

Homologous recombination (HR) is essential for the accurate repair of DNA double-strand breaks (DSBs), potentially lethal lesions. HR takes place in the late S-G2 phase of the cell cycle and involves the generation of a single-stranded region of DNA, followed by strand invasion, formation of a Holliday junction, DNA synthesis using the intact strand as a template, branch migration and resolution. It is investigated that RecA/Rad51 family proteins play a central role. The breast cancer susceptibility protein Brca2 and the RecQ helicase BLM (Bloom syndrome mutated) are tumor suppressors that maintain genome integrity, at least in part, through HR.

Genes:
- pnp (LUX29_06290): polyribonucleotide nucleotidyltransferase [K00962; EC 2.7.7.8]
- ruvC (LUX29_18660): crossover junction endodeoxyribonuclease RuvC [K01159; EC 3.1.21.10]
- dnaG (LUX29_05970): DNA primase [K02316; EC 2.7.7.101]
- polA (LUX29_02075): DNA polymerase I [K02335; EC 2.7.7.7]
- dnaE (LUX29_11420): DNA polymerase III subunit alpha [K02337; EC 2.7.7.7]
- dnaN (LUX29_00010): DNA polymerase III subunit beta [K02338; EC 2.7.7.7]
- holA (LUX29_02660): DNA polymerase III subunit delta [K02340; EC 2.7.7.7]
- LUX29_13040: DNA polymerase III subunit delta' [K02341; EC 2.7.7.7]
- ssb (LUX29_12025): single-strand DNA-binding protein [K03111]
- ruvB (LUX29_18650): holliday junction DNA helicase RuvB [K03551; EC 5.6.2.4]
- recA (LUX29_10810): recombination protein RecA [K03553]
- recO (LUX29_17560): DNA repair protein RecO (recombination protein O) [K03584]
- recF (LUX29_00015): DNA replication and repair protein RecF [K03629]
- recG (LUX29_11970): ATP-dependent DNA helicase RecG [K03655; EC 5.6.2.4]
- LUX29_05460: primosomal protein N' [K04066; EC 5.6.2.4]
- recR (LUX29_08670): recombination protein RecR [K06187]
- recJ (LUX29_17130): single-stranded-DNA-specific exonuclease [K07462; EC 3.1.-.-]
- addA (LUX29_22335): ATP-dependent helicase/nuclease subunit A [K16898; EC 5.6.2.4, 3.1.-.-]
- addB (LUX29_22330): ATP-dependent helicase/nuclease subunit B [K16899; EC 5.6.2.4, 3.1.-.-]
